# Basal transcription factors - Lycorma delicatula (spotted lanternfly)
KEGG pathway lda03022
Organism: Lycorma delicatula (spotted lanternfly) (Eukaryotes > Animals > Insects > other Insecta)
The steps and any description are KEGG's general ones. This genome's genes are matched to them by orthology.
Only part of this genome's gene assignments is listed here.
Class: Genetic Information Processing > Transcription

[Genes]
Cdk7 (142321762): (RefSeq) cyclin-dependent kinase 7 isoform X1 [K02202; EC 2.7.11.22, 2.7.11.23]
142319088: TATA box-binding protein-like 1 [K03120]
Tbp (142326230): (RefSeq) TATA binding protein isoform X1 [K03120]
Trf (142326771): (RefSeq) TATA-box binding protein-related factor [K03120]
142328202: transcription initiation factor IIA subunit 1-like [K03122]
142324440: transcription initiation factor IIA subunit 2-like [K03123]
TfIIB (142319550): (RefSeq) transcription factor IIB [K03124]
Taf1 (142328604): (RefSeq) TATA-box binding protein associated factor 1 isoform X1 [K03125; EC 2.3.1.48, 2.7.11.1]
Taf12 (142327258): (RefSeq) TATA-box binding protein associated factor 12 isoform X1 [K03126]
Taf13 (142325521): (RefSeq) TATA-box binding protein associated factor 13 isoform X1 [K03127]
Taf2 (142324084): (RefSeq) TATA-box binding protein associated factor 2 [K03128]
142329210: transcription initiation factor TFIID subunit 4-like isoform X1 [K03129]
Taf5 (142320522): (RefSeq) TATA-box binding protein associated factor 5 [K03130]
142323137: TAF5-like RNA polymerase II p300\/CBP-associated factor-associated factor 65 kDa subunit 5L isoform X1 [K03130]
142323443: TAF6-like RNA polymerase II p300\/CBP-associated factor-associated factor 65 kDa subunit 6L isoform X1 [K03131]
Taf6 (142333061): (RefSeq) TBP-associated factor 6 isoform X1 [K03131]
Taf7 (142327605): (RefSeq) TATA-box binding protein associated factor 7 [K03132]
Taf9 (142323880): (RefSeq) TBP-associated factor 9 isoform X1 [K03133]
142332952: transcription initiation factor TFIID subunit 10-like [K03134]
Taf11 (142328782): (RefSeq) TATA-box binding protein associated factor 11 isoform X1 [K03135]
TfIIEalpha (142331416): (RefSeq) transcription factor IIEalpha [K03136]
TfIIEbeta (142328708): (RefSeq) transcription factor IIEbeta [K03137]
142328825: general transcription factor IIF subunit 1-like isoform X1 [K03138]
142323601: general transcription factor IIF subunit 2-like [K03139; EC 5.6.2.-]
142333019: general transcription factor IIF subunit 2-like [K03139; EC 5.6.2.-]
Tfb1 (142319122): (RefSeq) transcription factor B1 [K03141]
Ssl1 (142333896): (RefSeq) general transcription factor IIH subunit 2 Ssl1 [K03142]
Tfb4 (142325353): (RefSeq) transcription factor B4 isoform X1 [K03143]
mrn (142321683): (RefSeq) general transcription factor IIH subunit 4 marionette [K03144]
CycH (142326151): (RefSeq) cyclin H isoform X1 [K06634]
Mat1 (142322125): (RefSeq) CDK-activating kinase assembly factor [K10842]
142322491: general transcription and DNA repair factor IIH helicase\/translocase subunit XPB-like [K10843; EC 5.6.2.4]
142323043: LOW QUALITY PROTEIN: general transcription and DNA repair factor IIH helicase\/translocase subunit XPB-like [K10843; EC 5.6.2.4]
Xpd (142319659): (RefSeq) general transcription and DNA repair factor IIH helicase subunit Xpd [K10844; EC 5.6.2.3]
Tfb5 (142330278): (RefSeq) transcription factor B5 [K10845]
Taf8 (142329193): (RefSeq) TBP-associated factor 8 [K14649]
Taf3 (142323538): (RefSeq) TBP-associated factor 3 [K14650]
